Trehalose biosynthesis in Niastella populi

Class: Glycan biosynthesis. Proteins placed by automatic annotation (unreviewed entries).

Member: trehalose-phosphatase (EC 3.1.3.12). Genes: A4R26_33570 (A0A1V9G685)
  alpha,alpha-trehalose 6-phosphate + H2O = alpha,alpha-trehalose + phosphate [RHEA:23420]
Other members. Genes: A4R26_26895 (A0A1V9FCP4)
